Organism: Helianthus annuus
Source: MapMan bin assignment (PLAZA 5.0)

Genes assigned to this bin (1):
- HanXRQChr06g0163971

MapMan bin: Cell cycle organisation > cell cycle control > regulation > regulatory kinase (WEE1)
Identifier: 13.1.2.4
Parent bin: Cell cycle organisation > cell cycle control > regulation
